EMBL GEMs Prolixibacter bellariivorans ATCC BAA 1284: Threonine and Lysine Metabolism
Organism: Prolixibacter bellariivorans ATCC BAA 1284
11 reactions and 15 genes.
The model file names no subsystems; reactions are grouped by the subsystem or pathway that their identifiers have in BiGG, VMH, KEGG or MetaCyc, so a group may be only a fragment of its pathway.

reaction | equation | compartment | EC | gene rule | PMID
Aspartate kinase | L-Aspartate + ATP ⇌ 4-Phospho-L-aspartate + ADP | cytosol | 2.7.2.4 | WP_025864231.1 or WP_025865391.1 or WP_027585579.1 | -
Aspartate-semialdehyde dehydrogenase | L-Aspartate 4-semialdehyde + NADP+ + Phosphate ⇌ 4-Phospho-L-aspartate + H+ + NADPH | cytosol | 1.2.1.11 | WP_025863033.1 | -
L-allo-threonine dehydrogenase | L-Allo-threonine + NADP+ ⇌ L-2-Amino-3-oxobutanoate + H+ + NADPH | cytosol | 1.1.1.381 | WP_025865176.1 or WP_025865437.1 | -
Homoserine dehydrogenase (NADPH) | L-Homoserine + NADP+ ⇌ L-Aspartate 4-semialdehyde + H+ + NADPH | cytosol | 1.1.1.3 | WP_025864231.1 | -
Dihydrodipicolinate synthase | L-Aspartate 4-semialdehyde + Pyruvate → 2,3-Dihydrodipicolinate + H+ + 2 H2O | cytosol | - | WP_036985400.1 | -
Succinyl-diaminopimelate desuccinylase | H2O + N-Succinyl-LL-2,6-diaminoheptanedioate → LL-2,6-Diaminoheptanedioate + Succinate | cytosol | 3.5.1.18 | WP_025863394.1 | -
Diaminopimelate epimerase | LL-2,6-Diaminoheptanedioate ⇌ Meso-2,6-Diaminoheptanedioate | cytosol | 5.1.1.7 | WP_025864422.1 | -
Diaminopimelate decarboxylase | Meso-2,6-Diaminoheptanedioate + H+ → CO2 + L-Lysine | cytosol | 4.1.1.20 | WP_025863057.1 or WP_025865392.1 | -
Succinyldiaminopimelate transaminase | 2-Oxoglutarate + N-Succinyl-LL-2,6-diaminoheptanedioate ⇌ L-Glutamate + N-Succinyl-2-L-amino-6-oxoheptanedioate | cytosol | 2.6.1.17 | - | -
Tetrahydrodipicolinate succinylase | H2O + Succinyl-CoA + 2,3,4,5-Tetrahydrodipicolinate → CoA + N-Succinyl-2-L-amino-6-oxoheptanedioate | cytosol | 2.3.1.117 | WP_025863832.1 or WP_027585864.1 | -
Threonine synthase | H2O + O-Phospho-L-homoserine → Phosphate + L-Threonine | cytosol | 4.2.3.1 | WP_025864233.1 or WP_025864927.1 | -